# RNA degradation - Dyadobacter sandarakinus
KEGG pathway dsn03018
Organism: Dyadobacter sandarakinus (Prokaryotes > Bacteria > Bacteroidota > Dyadobacter)
Derived from the reference map by orthology, which does not show that the pathway is active here.
Only part of this genome's gene assignments is listed here.
Class: Genetic Information Processing > Folding, sorting and degradation

## Genes
pfkA (HWI92_14715): 6-phosphofructokinase [K00850; EC 2.7.1.11]
ppk1 (HWI92_01210): polyphosphate kinase 1 [K00937; EC 2.7.4.1]
ppk1 (HWI92_13070): polyphosphate kinase 1 [K00937; EC 2.7.4.1]
HWI92_05720: polyribonucleotide nucleotidyltransferase [K00962; EC 2.7.7.8]
eno (HWI92_15910): phosphopyruvate hydratase [K01689; EC 4.2.1.11]
rho (HWI92_11985): transcription termination factor Rho [K03628]
HWI92_11310: DEAD\/DEAH box helicase [K03654; EC 5.6.2.4]
recQ (HWI92_18435): DNA helicase RecQ [K03654; EC 5.6.2.4]
HWI92_19135: RecQ family ATP-dependent DNA helicase [K03654; EC 5.6.2.4]
recQ (HWI92_20005): DNA helicase RecQ [K03654; EC 5.6.2.4]
dnaK (HWI92_02760): molecular chaperone DnaK [K04043]
groL (HWI92_23955): chaperonin GroEL [K04077; EC 5.6.1.7]
HWI92_01030: DEAD\/DEAH box helicase [K05592; EC 5.6.2.7]
HWI92_08140: DEAD\/DEAH box helicase [K11927; EC 5.6.2.7]
HWI92_09300: DEAD\/DEAH box helicase [K11927; EC 5.6.2.7]
HWI92_12580: DEAD\/DEAH box helicase [K11927; EC 5.6.2.7]
HWI92_17445: DEAD\/DEAH box helicase [K11927; EC 5.6.2.7]
rnr (HWI92_19480): ribonuclease R [K12573; EC 3.1.13.1]
rny (HWI92_00040): ribonucrease Y [K18682; EC 3.1.-.-]
